Chorismate biosynthesis in Yoonia litorea

Class: Metabolic intermediate biosynthesis. Proteins placed by automatic annotation (unreviewed entries).

Sub-pathway: chorismate from D-erythrose 4-phosphate and phosphoenolpyruvate
Step 2 of 7: 3-dehydroquinate synthase (EC 4.2.3.4). Genes: aroB (SAMN05444714_1129, A0A1I6M1B7)
  7-phospho-2-dehydro-3-deoxy-D-arabino-heptonate = 3-dehydroquinate + phosphate [RHEA:21968]
Step 3 of 7: 3-dehydroquinate dehydratase (EC 4.2.1.10). Genes: aroQ (SAMN05444714_1212, A0A1I6M453)
  3-dehydroquinate = 3-dehydroshikimate + H2O [RHEA:21096]
Step 4 of 7: shikimate dehydrogenase (NADP(+)) (EC 1.1.1.25). Genes: aroE (SAMN05444714_2353, A0A1I6MVP4)
  shikimate + NADP(+) = 3-dehydroshikimate + NADPH + H(+) [RHEA:17737]
Step 5 of 7: shikimate kinase (EC 2.7.1.71). Genes: aroK (SAMN05444714_1128, A0A1I6M1K7)
  shikimate + ATP = 3-phosphoshikimate + ADP + H(+) [RHEA:13121]
Step 6 of 7: 3-phosphoshikimate 1-carboxyvinyltransferase (EC 2.5.1.19). Genes: aroA (SAMN05444714_0468, A0A1I6LEQ4)
  3-phosphoshikimate + phosphoenolpyruvate = 5-O-(1-carboxyvinyl)-3-phosphoshikimate + phosphate [RHEA:21256]
Step 7 of 7: chorismate synthase (EC 4.2.3.5). Genes: aroC (SAMN05444714_2406, A0A1I6MW10)
  5-O-(1-carboxyvinyl)-3-phosphoshikimate = chorismate + phosphate [RHEA:21020]
